# Fatty acid degradation - Microbacterium azadirachtae
KEGG pathway maza00071
Organism: Microbacterium azadirachtae (Prokaryotes > Bacteria > Actinomycetota > Microbacterium)
The steps and any description are KEGG's general ones. This genome's genes are matched to them by orthology.
Class: Metabolism > Lipid metabolism

## beta-Oxidation (module M00087, partly present)
Step 1: Palmitoyl-CoA => trans-Hexadec-2-enoyl-CoA. Palmitoyl-CoA + FAD <=> trans-Hexadec-2-enoyl-CoA + FADH2 (R01279, EC 1.3.3.6, 1.3.8.7). Catalysed by acyl-CoA oxidase: NFX31_01890; acyl-CoA dehydrogenase: NFX31_01835.
Step 2: trans-Hexadec-2-enoyl-CoA <=> (S)-3-Hydroxyhexadecanoyl-CoA. (S)-3-Hydroxyhexadecanoyl-CoA <=> trans-Hexadec-2-enoyl-CoA + H2O (R04738, EC 4.2.1.17). Catalysed by enoyl-CoA hydratase: NFX31_14865.
Step 3: (S)-3-Hydroxyhexadecanoyl-CoA <=> 3-Oxopalmitoyl-CoA. Reaction R04737. No gene is listed for this step.
Step 4: 3-Oxopalmitoyl-CoA <=> Tetradecanoyl-CoA + Acetyl-CoA. Tetradecanoyl-CoA + Acetyl-CoA <=> CoA + 3-Oxopalmitoyl-CoA (R03991, EC 2.3.1.16). Catalysed by acetyl-CoA acyltransferase: NFX31_09070, NFX31_03185.
Step 5: Tetradecanoyl-CoA => trans-Tetradec-2-enoyl-CoA. Tetradecanoyl-CoA + FAD <=> trans-Tetradec-2-enoyl-CoA + FADH2 (R03990, EC 1.3.3.6, 1.3.8.7). Catalysed by acyl-CoA oxidase: NFX31_01890; acyl-CoA dehydrogenase: NFX31_01835.
Step 6: trans-Tetradec-2-enoyl-CoA <=> (S)-3-Hydroxytetradecanoyl-CoA. (S)-3-Hydroxytetradecanoyl-CoA <=> trans-Tetradec-2-enoyl-CoA + H2O (R04740, EC 4.2.1.17). Catalysed by enoyl-CoA hydratase: NFX31_14865.
Step 7: (S)-3-Hydroxytetradecanoyl-CoA <=> 3-Oxotetradecanoyl-CoA. Reaction R04739. No gene is listed for this step.
Step 8: 3-Oxotetradecanoyl-CoA <=> Lauroyl-CoA + Acetyl-CoA. Lauroyl-CoA + Acetyl-CoA <=> CoA + 3-Oxotetradecanoyl-CoA (R03858, EC 2.3.1.16). Catalysed by acetyl-CoA acyltransferase: NFX31_09070, NFX31_03185.
Step 9: Lauroyl-CoA => 2-trans-Dodecenoyl-CoA. Lauroyl-CoA + FAD <=> 2-trans-Dodecenoyl-CoA + FADH2 (R03857, EC 1.3.3.6, 1.3.8.7). Catalysed by acyl-CoA oxidase: NFX31_01890; acyl-CoA dehydrogenase: NFX31_01835.
Step 10: 2-trans-Dodecenoyl-CoA <=> (S)-3-Hydroxydodecanoyl-CoA. (S)-3-Hydroxydodecanoyl-CoA <=> 2-trans-Dodecenoyl-CoA + H2O (R04170, EC 4.2.1.17). Catalysed by enoyl-CoA hydratase: NFX31_14865.
Step 11: (S)-3-Hydroxydodecanoyl-CoA <=> 3-Oxododecanoyl-CoA. Reaction R04741. No gene is listed for this step.
Step 12: 3-Oxododecanoyl-CoA <=> Decanoyl-CoA + Acetyl-CoA. Decanoyl-CoA + Acetyl-CoA <=> CoA + 3-Oxododecanoyl-CoA (R04742, EC 2.3.1.16). Catalysed by acetyl-CoA acyltransferase: NFX31_09070, NFX31_03185.
Step 13: Decanoyl-CoA => trans-Dec-2-enoyl-CoA. Decanoyl-CoA + FAD <=> trans-Dec-2-enoyl-CoA + FADH2 (R04754, EC 1.3.3.6, 1.3.8.7). Catalysed by acyl-CoA oxidase: NFX31_01890; acyl-CoA dehydrogenase: NFX31_01835.
Step 14: trans-Dec-2-enoyl-CoA <=> (S)-Hydroxydecanoyl-CoA. (S)-Hydroxydecanoyl-CoA <=> trans-Dec-2-enoyl-CoA + H2O (R04744, EC 4.2.1.17). Catalysed by enoyl-CoA hydratase: NFX31_14865.
Step 15: (S)-Hydroxydecanoyl-CoA <=> 3-Oxodecanoyl-CoA. Reaction R04743. No gene is listed for this step.
Step 16: 3-Oxodecanoyl-CoA <=> Octanoyl-CoA + Acetyl-CoA. Octanoyl-CoA + Acetyl-CoA <=> CoA + 3-Oxodecanoyl-CoA (R03778, EC 2.3.1.16). Catalysed by acetyl-CoA acyltransferase: NFX31_09070, NFX31_03185.
Step 17: Octanoyl-CoA => trans-Oct-2-enoyl-CoA. Octanoyl-CoA + FAD <=> trans-Oct-2-enoyl-CoA + FADH2 (R03777, EC 1.3.3.6, 1.3.8.7). Catalysed by acyl-CoA oxidase: NFX31_01890; acyl-CoA dehydrogenase: NFX31_01835.
Step 18: trans-Oct-2-enoyl-CoA <=> (S)-3-Hydroxyoctanoyl-CoA. (S)-3-Hydroxyoctanoyl-CoA <=> trans-Oct-2-enoyl-CoA + H2O (R04746, EC 4.2.1.17). Catalysed by enoyl-CoA hydratase: NFX31_14865.
Step 19: (S)-3-Hydroxyoctanoyl-CoA <=> 3-Oxooctanoyl-CoA. Reaction R04745. No gene is listed for this step.
Step 20: 3-Oxooctanoyl-CoA <=> Hexanoyl-CoA + Acetyl-CoA. Hexanoyl-CoA + Acetyl-CoA <=> CoA + 3-Oxooctanoyl-CoA (R04747, EC 2.3.1.16). Catalysed by acetyl-CoA acyltransferase: NFX31_09070, NFX31_03185.
Step 21: Hexanoyl-CoA => trans-Hex-2-enoyl-CoA. Hexanoyl-CoA + FAD <=> trans-Hex-2-enoyl-CoA + FADH2 (R04751, EC 1.3.3.6, 1.3.8.7). Catalysed by acyl-CoA oxidase: NFX31_01890; acyl-CoA dehydrogenase: NFX31_01835.
Step 22: trans-Hex-2-enoyl-CoA <=> (S)-Hydroxyhexanoyl-CoA. (S)-Hydroxyhexanoyl-CoA <=> trans-Hex-2-enoyl-CoA + H2O (R04749, EC 4.2.1.17). Catalysed by enoyl-CoA hydratase: NFX31_14865.
Step 23: (S)-Hydroxyhexanoyl-CoA <=> 3-Oxohexanoyl-CoA. Reaction R04748. No gene is listed for this step.
Step 24: 3-Oxohexanoyl-CoA <=> Butanoyl-CoA + Acetyl-CoA. Acetyl-CoA + Butanoyl-CoA <=> CoA + 3-Oxohexanoyl-CoA (R01177, EC 2.3.1.16, 2.3.1.9). Catalysed by acetyl-CoA C-acetyltransferase: NFX31_10125; acetyl-CoA acyltransferase: NFX31_09070, NFX31_03185.
Step 25: Butanoyl-CoA => Crotonoyl-CoA. Butanoyl-CoA + FAD <=> FADH2 + Crotonoyl-CoA (R01175, EC 1.3.3.6, 1.3.8.7). Catalysed by acyl-CoA oxidase: NFX31_01890; acyl-CoA dehydrogenase: NFX31_01835.
Step 26: Crotonoyl-CoA <=> (S)-3-Hydroxybutanoyl-CoA. (S)-3-Hydroxybutanoyl-CoA <=> Crotonoyl-CoA + H2O (R03026, EC 4.2.1.17). Catalysed by enoyl-CoA hydratase: NFX31_14865.
Step 27: (S)-3-Hydroxybutanoyl-CoA <=> Acetoacetyl-CoA. Reaction R01975. No gene is listed for this step.
Step 28: Acetoacetyl-CoA <=> Acetyl-CoA. 2 Acetyl-CoA <=> CoA + Acetoacetyl-CoA (R00238, EC 2.3.1.16, 2.3.1.9). Catalysed by acetyl-CoA C-acetyltransferase: NFX31_10125; acetyl-CoA acyltransferase: NFX31_09070, NFX31_03185.

## Further reactions
Hexadecanoic acid <=> Palmitoyl-CoA. ATP + Hexadecanoic acid + CoA <=> AMP + Palmitoyl-CoA + Diphosphate (R01280, EC 6.2.1.3). Catalysed by long-chain-fatty-acid---CoA ligase: NFX31_06730, NFX31_09700.
Glutaryl-CoA => Crotonoyl-CoA. Glutaryl-CoA + FAD <=> FADH2 + Crotonoyl-CoA + CO2 (R02487, EC 1.3.8.6). Catalysed by glutaryl-CoA dehydrogenase: NFX31_04250, NFX31_11095.
Primary alcohol <=> Aldehyde. Primary alcohol + NAD+ <=> Aldehyde + NADH + H+ (R00623, EC 1.1.1.1). Catalysed by alcohol dehydrogenase, propanol-preferring: NFX31_02945.
Aldehyde <=> Fatty acid. Aldehyde + NAD+ + H2O <=> Fatty acid + NADH + H+ (R00631, EC 1.2.1.3). Catalysed by aldehyde dehydrogenase (NAD+): NFX31_07165.

## Modules complete in this genome
beta-Oxidation, acyl-CoA synthesis (M00086)
